A KEGG organism pathway
Organism: Mycoplasma struthionis (Prokaryotes > Bacteria > Mycoplasmatota > Mycoplasma)
Derived from the reference map by orthology, which does not show that the pathway is active here.
Only part of this genome's gene assignments is listed here.

Reactions:
- Adenylyl-[sulfur-carrier protein] => Thiocarboxy-[sulfur-carrier protein]. [Enzyme]-S-sulfanylcysteine + Adenylyl-[sulfur-carrier protein] + Reduced acceptor <=> AMP + Thiocarboxy-[sulfur-carrier protein] + [Enzyme]-cysteine + Acceptor (R07461, EC 2.8.1.4). Catalysed by tRNA uracil 4-sulfurtransferase: thiI (EGN60_01265).
- Thiamin monophosphate => Thiamine. Thiamin monophosphate + H2O <=> Thiamine + Orthophosphate (R02135, EC 3.1.3.100). Catalysed by ribosome biogenesis GTPase / thiamine phosphate phosphatase: rsgA (EGN60_01025).
- Thiamin diphosphate => Thiamin monophosphate. Thiamin diphosphate + H2O <=> Thiamin monophosphate + Orthophosphate (R00615, EC 3.6.1.-). Catalysed by ribosome biogenesis GTPase / thiamine phosphate phosphatase: rsgA.

Name of this pathway: Thiamine metabolism - Mycoplasma struthionis
KEGG pathway mstr00730
Class: Metabolism > Metabolism of cofactors and vitamins
